MapMan bin: Lipid metabolism > galactolipid and sulfolipid biosynthesis > monogalactosyldiacylglycerol synthase (MGD)
Species: Helianthus annuus
Database: MapMan bin assignment (PLAZA 5.0)
Identifier: 5.3.2
Parent bin: Lipid metabolism > galactolipid and sulfolipid biosynthesis

Genes assigned to this bin (5):
- HanXRQChr07g0198771
- HanXRQChr03g0084821
- HanXRQChr13g0413291
- HanXRQChr09g0242401
- HanXRQChr03g0063141
